Polypeptide chain elongation in Vespula germanica

Class: Protein biosynthesis. Proteins placed by automatic annotation (unreviewed entries).

Other members. Genes: HZH68_006956 (A0A834K6S0)
